Protoporphyrin-IX biosynthesis in Amycolatopsis sacchari

Class: Porphyrin-containing compound metabolism. Proteins placed by automatic annotation (unreviewed entries).

Sub-pathway: 5-aminolevulinate from L-glutamyl-tRNA(Glu)
Step 1 of 2: glutamyl-tRNA reductase (EC 1.2.1.70). Genes: hemA (SAMN05421835_13640, A0A1I4CPN6)
  (S)-4-amino-5-oxopentanoate + tRNA(Glu) + NADP(+) = L-glutamyl-tRNA(Glu) + NADPH + H(+) [RHEA:12344]
Step 2 of 2: glutamate-1-semialdehyde 2,1-aminomutase (EC 5.4.3.8). Genes: hemL (SAMN05421835_13648, A0A1I4CP15)
  (S)-4-amino-5-oxopentanoate = 5-aminolevulinate [RHEA:14265]

Sub-pathway: coproporphyrinogen-III from 5-aminolevulinate
Step 1 of 4: porphobilinogen synthase (EC 4.2.1.24). Genes: SAMN05421835_13644 (A0A1I4CSP9)
  2 5-aminolevulinate = porphobilinogen + 2 H2O + H(+) [RHEA:24064]
Step 4 of 4: uroporphyrinogen decarboxylase (EC 4.1.1.37). Genes: hemE (SAMN05421835_112189, A0A1I3W9H1)
  uroporphyrinogen III + 4 H(+) = coproporphyrinogen III + 4 CO2 [RHEA:19865]
